Siroheme biosynthesis in Marinococcus halophilus

Class: Porphyrin-containing compound metabolism. Proteins placed by automatic annotation (unreviewed entries).

Sub-pathway: sirohydrochlorin from precorrin-2
Step 1 of 1: precorrin-2 dehydrogenase (EC 1.3.1.76). Genes: MHA01_28870 (A0A510Y9C1)
  precorrin-2 + NAD(+) = sirohydrochlorin + NADH + 2 H(+) [RHEA:15613]
